A KEGG organism pathway
Organism: Paenibacillus vortex (Prokaryotes > Bacteria > Bacilli > Paenibacillus)
The steps and any description are KEGG's general ones. This genome's genes are matched to them by orthology.

## Genes
* PVOR_28764: Ku protein [K10979]
* PVOR_28769: ATP dependent DNA ligase [K01971; EC 6.5.1.1]
* PVOR_28774: DNA polymerase LigD, polymerase domain protein [K01971; EC 6.5.1.1]

Name of this pathway: Non-homologous end-joining - Paenibacillus vortex
KEGG pathway pvo03450
Class: Genetic Information Processing > Replication and repair

Nonhomologous end joining (NHEJ) eliminates DNA double-strand breaks (DSBs) by direct ligation. NHEJ involves binding of the KU heterodimer to double-stranded DNA ends, recruitment of DNA-PKcs (MRX complex in yeast), processing of ends, and recruitment of the DNA ligase IV (LIG4)-XRCC4 complex, which brings about ligation. A recent study shows that bacteria accomplish NHEJ using just two proteins (Ku and DNA ligase), whereas eukaryotes require many factors. NHEJ repairs DSBs at all stages of the cell cycle, bringing about the ligation of two DNA DSBs without the need for sequence homology, and so is error-prone.
